Organism: Fregata magnificens. Proteins placed by automatic annotation (unreviewed entries).

Member: aldose 1-epimerase (EC 5.1.3.3). Genes: Galm (FREMAG_R07539, A0A850VP35)
  alpha-D-glucose = beta-D-glucose [RHEA:10264]
  alpha-D-galactose = beta-D-galactose [RHEA:28675]
Member: UDP-glucose--hexose-1-phosphate uridylyltransferase (EC 2.7.7.12). Genes: Galt (FREMAG_R03547, A0A850WJ74)
  alpha-D-galactose 1-phosphate + UDP-alpha-D-glucose = alpha-D-glucose 1-phosphate + UDP-alpha-D-galactose [RHEA:13989]
Member: UDP-glucose 4-epimerase (EC 5.1.3.2); UDP-N-acetylglucosamine 4-epimerase (EC 5.1.3.7). Genes: Gale (FREMAG_R01444, A0A850VYT1)
  UDP-alpha-D-glucose = UDP-alpha-D-galactose [RHEA:22168]
  UDP-N-acetyl-alpha-D-glucosamine = UDP-N-acetyl-alpha-D-galactosamine [RHEA:20517]

Pathway: galactose metabolism (carbohydrate metabolism) in Fregata magnificens.
